# Phytohormone action > auxin > perception and signal transduction > substrate adaptor of SCF ubiquitin ligase (TIR1/AFB)

Organism: Quercus lobata
Source: MapMan bin assignment (PLAZA 5.0)

Genes assigned to this bin (5):
- QL12p024227
- LOC115976380 (protein AUXIN SIGNALING F-BOX 2-like)
- AFB5 (auxin F-box protein 5)
- LOC115983722 (protein AUXIN SIGNALING F-BOX 3-like)
- QL11p016097

Identifier: 11.2.2.1
Parent bin: Phytohormone action > auxin > perception and signal transduction
